Organism: Alkalispirochaeta americana. Proteins placed by automatic annotation (unreviewed entries).

Sub-pathway: (S)-lactate from pyruvate
Step 1 of 1: L-lactate dehydrogenase (EC 1.1.1.27). Genes: ldh (SAMN05920897_103166, A0A1N6PWF9)
  (S)-lactate + NAD(+) = pyruvate + NADH + H(+) [RHEA:23444]

Pathway: pyruvate fermentation to lactate (fermentation) in Alkalispirochaeta americana.
